EMBL GEMs Acidisphaera rubrifaciens HS AP3: Other Amino Acid Metabolism
Organism: Acidisphaera rubrifaciens HS AP3
3 reactions and 4 genes.
The model file names no subsystems; reactions are grouped by the subsystem or pathway that their identifiers have in BiGG, VMH, KEGG or MetaCyc, so a group may be only a fragment of its pathway.

- H2O + Acetamide => Acetate + Ammonium in the cytosol. Amidase (EC 3.5.1.4), encoded by WP_048860486.1 or WP_048861184.1.
- Choline + NAD+ => Betaine aldehyde + H+ + NADH in the cytosol. Choline dehydrogenase (EC 1.1.1.1), encoded by WP_048859697.1 or WP_048861190.1.
- L-Alanine + Reduced glutathione => Cys-Gly + 5 L Glutamyl L alanine in the cytosol. G glutamyltransferase (EC 2.3.2.2), no gene assigned.

Genes: WP_048860486.1, WP_048861184.1, WP_048859697.1, WP_048861190.1